Selenocompound metabolism - Prescottella equi
KEGG pathway req00450
Organism: Prescottella equi (Prokaryotes > Bacteria > Actinomycetota > Prescottella)
Projected from a reference pathway through KEGG orthologs, so not all of it need apply to this organism.
Class: Metabolism > Metabolism of other amino acids

## Reactions
  L-Selenocysteine => L-Alanine + Hydrogen selenide. L-Selenocysteine + Reduced acceptor <=> Hydrogen selenide + L-Alanine + Acceptor (R03599, EC 4.4.1.16). Catalysed by cysteine desulfurase / selenocysteine lyase: REQ_12450, sufS (REQ_22300).
  Hydrogen selenide => Selenophosphoric acid. ATP + Hydrogen selenide + H2O <=> AMP + Selenophosphoric acid + Orthophosphate (R03595, EC 2.7.9.3). Catalysed by selenide, water dikinase: selD (REQ_12340).
  L-Seryl-tRNA(Sec) + Selenophosphoric acid => L-Selenocysteinyl-tRNA(Sec). L-Seryl-tRNA(Sec) + Selenophosphoric acid <=> L-Selenocysteinyl-tRNA(Sec) + Orthophosphate (R08219, EC 2.9.1.1). Catalysed by L-seryl-tRNA(Ser) seleniumtransferase: selA (REQ_12350).
  Selenate => Adenylyl selenate. ATP + Selenate <=> Diphosphate + Adenylyl selenate (R04929, EC 2.7.7.4). Catalysed by bifunctional enzyme CysN/CysC: cysNC (REQ_02250), cysNC (REQ_17330); sulfate adenylyltransferase subunit 1: cysN (REQ_29400); sulfate adenylyltransferase subunit 2: cysD (REQ_02240), cysD (REQ_17320), cysD (REQ_29390).
  L-Selenocysteine => L-Selenocystathionine. O-Phosphorylhomoserine + L-Selenocysteine <=> L-Selenocystathionine + Orthophosphate (R04944, EC 2.5.1.48). Catalysed by cystathionine gamma-synthase: metB (REQ_12840).
  Selenohomocysteine => L-Selenomethionine. Selenohomocysteine + 5-Methyltetrahydropteroyltri-L-glutamate <=> L-Selenomethionine + Tetrahydropteroyltri-L-glutamate (R09365, EC 2.1.1.13, 2.1.1.14). Catalysed by 5-methyltetrahydrofolate--homocysteine methyltransferase: metH (REQ_23110); 5-methyltetrahydropteroyltriglutamate--homocysteine methyltransferase: metE (REQ_09100), REQ_38270.
  L-Selenomethionine => Selenomethionyl-tRNA(Met). ATP + L-Selenomethionine + tRNA(Met) <=> AMP + Diphosphate + Selenomethionyl-tRNA(Met) (R04773, EC 6.1.1.10). Catalysed by methionyl-tRNA synthetase: metG (REQ_12000).
  L-Selenocysteine => L-Selenocystathionine. O-Succinyl-L-homoserine + L-Selenocysteine <=> L-Selenocystathionine + Succinate (R04946, EC 2.5.1.48). Catalysed by cystathionine gamma-synthase: metB.
  Selenite => Hydrogen selenide. Hydrogen selenide + 3 NADP+ + 3 H2O <=> Selenite + 3 NADPH + 5 H+ (R03596, EC 1.8.1.9). Catalysed by thioredoxin reductase (NADPH): REQ_47340.
  Methylselenic acid => Methaneselenol. 2 NADPH + 2 H+ + Methylselenic acid <=> 2 NADP+ + 2 H2O + Methaneselenol (R09372, EC 1.8.1.9). Catalysed by thioredoxin reductase (NADPH): REQ_47340.
